One subsystem of EMBL GEMs Hamadaea tsunoensis DSM 44101, a genome-scale metabolic model of Hamadaea tsunoensis DSM 44101: 11 reactions and 7 genes.
The model file names no subsystems; reactions are grouped by the subsystem or pathway that their identifiers have in BiGG, VMH, KEGG or MetaCyc, so a group may be only a fragment of its pathway.

reaction | equation | compartment | EC | gene rule | PMID
Stearoyl CoA desaturase  n C180CoA   n C181CoA | H+ + NADPH + O2 + Stearoyl-CoA (n-C18:0CoA) → 2 H2O + NADP+ + Octadecenoyl-CoA (n-C18:1CoA) | cytosol | 1.14.19.1 | WP_027340953.1 | -
FAO10 | ATP + 9 CoA + 7 FAD + 8 H2O + 8 NAD+ + Octadecenoate (n-C18:1) → 9 Acetyl-CoA + AMP + 7 FADH2 + 8 H+ + 8 NADH + Diphosphate | cytosol | - | WP_027343655.1 and WP_027343677.1 and WP_027344963.1 and WP_027344964.1 | -
FAO11 | ATP + 8 CoA + 6 FAD + 7 H2O + Hexadecenoate (n-C16:1) + 7 NAD+ → 8 Acetyl-CoA + AMP + 6 FADH2 + 7 H+ + 7 NADH + Diphosphate | cytosol | - | WP_027343655.1 and WP_027343677.1 and WP_027344963.1 and WP_027344964.1 | -
Fatty acid synthase  n C140 | Dodecanoate (n-C12:0) + 3 H+ + Malonyl-CoA + 2 NADPH → CO2 + CoA + H2O + 2 NADP+ + Tetradecanoate (n-C14:0) | cytosol | 2.3.1.85 | WP_027341028.1 | -
Fatty acid oxidation (tetradecanoate) | ATP + 7 CoA + 6 FAD + 6 H2O + 6 NAD+ + Tetradecanoate (n-C14:0) → 7 Acetyl-CoA + AMP + 6 FADH2 + 6 H+ + 6 NADH + Diphosphate | cytosol | - | WP_027343655.1 and WP_027343677.1 and WP_027344963.1 and WP_027344964.1 | -
PLCD | H2O + Phosphatidyl 1D myo inositol → 1,2-Diacyl-sn-glycerol (dihexadecanoyl, n-C16:0) + H+ + 1D-myo-Inositol 1-phosphate | cytosol | - | WP_034594025.1 | -
PLIPA1E160 | H2O + Phosphatidylethanolamine (dihexadecanoyl, n-C16:0) → 2-Acyl-sn-glycero-3-phosphoethanolamine (n-C16:0) + H+ + Hexadecanoate (n-C16:0) | cytosol | 3.1.1.32 | - | -
Fatty acid oxidation (n-C16:0) | ATP + 8 CoA + 7 FAD + 7 H2O + Hexadecanoate (n-C16:0) + 7 NAD+ → 8 Acetyl-CoA + AMP + 7 FADH2 + 7 H+ + 7 NADH + Diphosphate | cytosol | - | WP_027343655.1 and WP_027343677.1 and WP_027344963.1 and WP_027344964.1 | -
PLIPA1E180 | H2O + Phosphatidylethanolamine (dioctadecanoyl, n-C18:0) → 2-Acyl-sn-glycero-3-phosphoethanolamine (n-C18:0) + H+ + Octadecanoate (n-C18:0) | cytosol | 3.1.1.32 | - | -
Fatty acid oxidation (octadecanoate) | ATP + 9 CoA + 8 FAD + 8 H2O + 8 NAD+ + Octadecanoate (n-C18:0) → 9 Acetyl-CoA + AMP + 8 FADH2 + 8 H+ + 8 NADH + Diphosphate | cytosol | - | WP_027343655.1 and WP_027343677.1 and WP_027344963.1 and WP_027344964.1 | -
FAS200 | 3 H+ + Malonyl-CoA + 2 NADPH + Octadecanoate (n-C18:0) → CO2 + CoA + H2O + 2 NADP+ + Arachidic acid | cytosol | - | - | -

Subsystem: Fatty Acid Metabolism